Organism: Sisymbrium irio
Source: PlantRegMap
Method: promoter scan with the factor's binding motif, no further support

Genes with the motif in their promoter (396):
676767782, 676714856, 676748296, 676700438, 676718524, 676764436, 676770392, 676794480, 676768304, 676754462, 676715312, 676767282, 676786938, 676710744, 676775410, 676704732, 676705596, 676713414, 676730472, 676776982, 676774858, 676706224, 676789890, 676747770, 676784266,
676733314, 676779882, 676792564, 676785842, 676745448, 676763910, 676719424, 676788732, 676765022, 676790480, 676724132, 676782768, 676740342, 676782524, 676728788, 676701524, 676750714, 676778382, 676718908, 676769902, 676752132, 676755720, 676728262, 676783066, 676720344,
676748254, 676772012, 676703770, 676755818, 676772064, 676725348, 676748084, 676701058, 676704628, 676701164, 676697572, 676774682, 676738976, 676708834, 676749914, 676771728, 676698270, 676741258, 676785816, 676701060, 676758820, 676750658, 676761146, 676773552, 676752438,
676788366, 676718522, 676757332, 676728868, 676748082, 676710642, 676751154, 676749920, 676702232, 676758116, 676723964, 676768772, 676790592, 676778188, 676739014, 676758464, 676759788, 676726388, 676747938, 676789460, 676733032, 676762024, 676730594, 676725746, 676713070,
676730734, 676765114, 676725744, 676748612, 676755392, 676763128, 676746656, 676789942, 676755804, 676767454, 676794910, 676760750, 676705032, 676759676, 676769828, 676715474, 676750706, 676749266, 676768998, 676752142, 676777356, 676763944, 676752430, 676787734, 676785734,
676738510, 676776996, 676716916, 676745842, 676783858, 676710198, 676777214, 676744268, 676732278, 676720036, 676749254, 676793448, 676748196, 676785450, 676758602, 676706056, 676709876, 676707732, 676745882, 676760404, 676742494, 676748106, 676713540, 676709008, 676754528,
676787264, 676784684, 676768676, 676724684, 676702044, 676750846, 676755018, 676776022, 676745126, 676705006, 676718880, 676794852, 676763930, 676704714, 676706982, 676728964, 676785702, 676715082, 676765340, 676783674, 676729818, 676709946, 676718682, 676712458, 676739772,
676791950, 676721840, 676789888, 676744014, 676789822, 676759160, 676734326, 676736836, 676711766, 676770820, 676746800, 676792226, 676789978, 676762958, 676729770, 676737102, 676738974, 676718424, 676730686, 676707360, 676757832, 676790918, 676790524, 676789920, 676745512,
676760456, 676722274, 676773560, 676713932, 676787286, 676710664, 676723188, 676735030, 676748958, 676750458, 676706742, 676706980, 676770966, 676778820, 676719908, 676715314, 676762732, 676772684, 676713358, 676779240, 676787730, 676790764, 676735442, 676732136, 676744012,
676710480, 676773612, 676719164, 676780884, 676792442, 676727792, 676724906, 676730670, 676747266, 676734510, 676720774, 676739778, 676745772, 676709476, 676777452, 676742608, 676709872, 676765950, 676707364, 676740938, 676746282, 676754460, 676722214, 676785326, 676738558,
676733320, 676762578, 676702972, 676779502, 676712670, 676761728, 676736688, 676775504, 676757062, 676739228, 676783684, 676762552, 676739182, 676755422, 676747972, 676696326, 676733620, 676715646, 676737568, 676752130, 676752318, 676715966, 676772772, 676778976, 676707730,
676789996, 676771298, 676719914, 676779520, 676738134, 676776176, 676715488, 676789834, 676720208, 676752632, 676774268, 676790620, 676785956, 676789832, 676785914, 676743342, 676754464, 676727428, 676758102, 676712060, 676732502, 676749688, 676755906, 676739768, 676751614,
676710082, 676748852, 676706090, 676724998, 676743420, 676697424, 676695880, 676715566, 676752768, 676742368, 676781954, 676764438, 676709482, 676754570, 676732604, 676715656, 676754452, 676744766, 676707586, 676792006, 676735318, 676752176, 676726210, 676759832, 676762934,
676748608, 676753568, 676709740, 676738072, 676733160, 676749712, 676743814, 676772456, 676733344, 676713542, 676791066, 676723624, 676755918, 676749466, 676708544, 676783106, 676786838, 676784870, 676781174, 676756766, 676711742, 676749672, 676775524, 676789962, 676785442,
676738992, 676697214, 676713912, 676733126, 676775830, 676730044, 676713910, 676776068, 676781622, 676710764, 676736280, 676766076, 676792898, 676768524, 676703210, 676766784, 676731716, 676766300, 676754118, 676787010, 676790594, 676722718, 676778958, 676745510, 676777976,
676714610, 676772532, 676723494, 676696696, 676767562, 676770804, 676734318, 676751424, 676718750, 676759486, 676777630, 676745662, 676794802, 676762596, 676723530, 676699488, 676723728, 676721558, 676730248, 676710054, 676712926

Regulon: 676743368 targets
